Organism: Chenopodium quinoa
Source: MapMan bin assignment (MapMan store resource 546)

Genes assigned to this bin (2):
- aur62035674-ra
- aur62017134-ra

MapMan bin: RNA processing > pre-RNA splicing > spliceosome-associated non-snRNP MOS4-associated complex (MAC) > associated components > component CWC15
Identifier: 16.1.3.2.12
Parent bin: RNA processing > pre-RNA splicing > spliceosome-associated non-snRNP MOS4-associated complex (MAC) > associated components
